Organism: Sporobacter termitidis DSM 10068. Proteins placed by automatic annotation (unreviewed entries).

Sub-pathway: L-glutamate 5-semialdehyde from L-glutamate
Step 1 of 2: glutamate 5-kinase (EC 2.7.2.11). Genes: proB (SAMN02745823_00152, A0A1M5TMM6)
  L-glutamate + ATP = L-glutamyl 5-phosphate + ADP [RHEA:14877]
Step 2 of 2: glutamate-5-semialdehyde dehydrogenase (EC 1.2.1.41). Genes: proA (SAMN02745823_00151, A0A1M5TM94)
  L-glutamate 5-semialdehyde + phosphate + NADP(+) = L-glutamyl 5-phosphate + NADPH + H(+) [RHEA:19541]

Pathway: L-proline biosynthesis (amino-acid biosynthesis) in Sporobacter termitidis DSM 10068.
